Biotin metabolism in Pasteurella dagmatis
Subsystem of 754.3 (emmamglass/PATHGENN), a genome-scale metabolic model of Pasteurella dagmatis. It holds 7 reactions and 10 genes.
The model file names no subsystems; reactions are grouped by the subsystem or pathway that their identifiers have in BiGG, VMH, KEGG or MetaCyc, so a group may be only a fragment of its pathway.
The model names genes by KEGG entries, such as sgl:SG1466. These are probably homologs, not this organism's own genes.

1. Biotin:CoA ligase (AMP-forming) (rxn00792_c), EC 6.2.1.11, 6.3.4.10, 6.3.4.11
   BIOT + ATP => Biotinyl-5-AMP + PPi  (cytosol)
   Genes: pdag:4362423_00277

2. Biotinyl-5'-AMP:apo-[carboxylase] ligase (AMP-forming) (rxn06864_c), EC 6.3.4.10, 6.3.4.11, 6.3.4.15
   Apo-[carboxylase] + Biotinyl-5-AMP <=> AMP + 2 H+ + Holo-[carboxylase]  (cytosol)
   Genes: pdag:4362423_00277

3. 6-Carboxyhexanoyl-Coa:L-Alanine C-Carboxyhexanoyltransferase (Decarboxylating) (rxn02297_c), EC 2.3.1.47
   Pimeloyl-CoA + L-Alanine + H+ <=> 8-Amino-7-oxononanoate + CoA + CO2  (cytosol)
   Genes: pdag:4362423_00059

4. 7,8-diaminonanoate transaminase (rxn27779_c), EC 2.6.1.62
   S-Adenosyl-L-methionine + 8-Amino-7-oxononanoate <=> S-Adenosyl-4-methylthio-2-oxobutanoate + 7-8-Diaminononanoate  (cytosol)
   Genes: pdag:4362423_00058

5. 7,8-Diaminononanoate:carbon-dioxide cyclo-ligase (rxn27785_c), EC 6.3.3.3
   7-8-Diaminononanoate + ATP + CO2 => Dethiobiotin + ADP + Phosphate + 3 H+  (cytosol)
   Genes: pdag:4362423_00062 or pdag:4362423_00778 or sgl:SG1466

6. S-Adenosyl-L-Methionine:Malonyl-Coa O-Methyltransferase (rxn16385_c), EC 2.1.1.197
   S-Adenosyl-L-methionine + Malonyl-CoA <=> Malonyl-CoA methyl ester + S-Adenosyl-homocysteine  (cytosol)
   Genes: cbn:CbC4_0593 or pdag:4362423_00061 or xom:XOO2838

7. Pimelyl-[Acyl-Carrier Protein] Methyl Ester Hydrolase (rxn16573_c), EC 3.1.1.85
   O-[S-(6-methoxycarbonylhexanoyl)pantetheine-4'-phosphoryl]-L-serine(1-) residue + H2O <=> 7-Hydroxy-7-oxoheptanoyl-[acyl-carrier protein] + Methanol  (cytosol)
   Genes: pdag:4362423_00060

Genes: pdag:4362423_00062, pdag:4362423_00778, sgl:SG1466, pdag:4362423_00277, pdag:4362423_00059, cbn:CbC4_0593, pdag:4362423_00061, xom:XOO2838, pdag:4362423_00060, pdag:4362423_00058